One subsystem of AGORA2 Lactobacillus murinus ERR2221126, a genome-scale metabolic model of Lactobacillus murinus ERR2221126, version 2.01: 133 reactions and 93 genes (part 1 of 2).
Reactions are grouped by the subsystem they have in other AGORA2 strains.

1. meso-2,6-Diaminoheptanedioate transport via proton symport, reversible
   meso-2,6-Diaminoheptanedioate [extracellular] + H+ [extracellular] <=> meso-2,6-Diaminoheptanedioate [cytoplasm] + H+ [cytoplasm]

2. 4-Hydroxybenzoate transport via proton symport
   4-hydroxybenzoate [extracellular] + H+ [extracellular] <=> 4-hydroxybenzoate [cytoplasm] + H+ [cytoplasm]

3. Acetaldehyde Reversible Transport
   Acetaldehyde [extracellular] <=> Acetaldehyde [cytoplasm]

4. N-Acetyl-D-glucosamine transport via PEP:Pyr PTS, EC 2.7.1.69
   N-acetyl-D-glucosamine [extracellular] + Phosphoenolpyruvate [cytoplasm] => N-acetyl-D-glucosamine 6-phosphate(2-) [cytoplasm] + Pyruvate [cytoplasm]
   Genes: unknown genes and ERR2221126.contigs.RAST.CDS.1402

5. acetate transporter
   Acetate [extracellular] <=> Acetate [cytoplasm]

6. L-alanyl-L-aspartate transport via ABC system
   L-alanyl-L-aspartate [extracellular] + ATP [cytoplasm] + H2O [cytoplasm] => ADP [cytoplasm] + L-alanyl-L-aspartate [cytoplasm] + H+ [cytoplasm] + phosphate [cytoplasm]
   Genes: ERR2221126.contigs.RAST.CDS.1077 or ERR2221126.contigs.RAST.CDS.1485 or ERR2221126.contigs.RAST.CDS.1755 or ERR2221126.contigs.RAST.CDS.1483 or ERR2221126.contigs.RAST.CDS.1079 or ERR2221126.contigs.RAST.CDS.1757 or ERR2221126.contigs.RAST.CDS.1754 or ERR2221126.contigs.RAST.CDS.1484 or ERR2221126.contigs.RAST.CDS.1076 or ERR2221126.contigs.RAST.CDS.1760 or ERR2221126.contigs.RAST.CDS.541 or ERR2221126.contigs.RAST.CDS.1080 or ERR2221126.contigs.RAST.CDS.1924 or ERR2221126.contigs.RAST.CDS.1481 or ERR2221126.contigs.RAST.CDS.1762 or ERR2221126.contigs.RAST.CDS.1374 or ERR2221126.contigs.RAST.CDS.1758 or ERR2221126.contigs.RAST.CDS.360

7. L-alanyl-L-glutamine transport via ABC system
   L-alanyl-L-glutamine [extracellular] + ATP [cytoplasm] + H2O [cytoplasm] => ADP [cytoplasm] + L-alanyl-L-glutamine [cytoplasm] + H+ [cytoplasm] + phosphate [cytoplasm]
   Genes: ERR2221126.contigs.RAST.CDS.1755 or ERR2221126.contigs.RAST.CDS.1077 or ERR2221126.contigs.RAST.CDS.1485 or ERR2221126.contigs.RAST.CDS.1483 or ERR2221126.contigs.RAST.CDS.1079 or ERR2221126.contigs.RAST.CDS.1757 or ERR2221126.contigs.RAST.CDS.1754 or ERR2221126.contigs.RAST.CDS.1076 or ERR2221126.contigs.RAST.CDS.1484 or ERR2221126.contigs.RAST.CDS.1760 or ERR2221126.contigs.RAST.CDS.541 or ERR2221126.contigs.RAST.CDS.1481 or ERR2221126.contigs.RAST.CDS.1080 or ERR2221126.contigs.RAST.CDS.1924 or ERR2221126.contigs.RAST.CDS.1758 or ERR2221126.contigs.RAST.CDS.1762 or ERR2221126.contigs.RAST.CDS.1374 or ERR2221126.contigs.RAST.CDS.360

8. L-alanyl-L-glutamate transport via ABC system
   L-alanyl-L-glutamate [extracellular] + ATP [cytoplasm] + H2O [cytoplasm] => ADP [cytoplasm] + L-alanyl-L-glutamate [cytoplasm] + H+ [cytoplasm] + phosphate [cytoplasm]
   Genes: ERR2221126.contigs.RAST.CDS.1077 or ERR2221126.contigs.RAST.CDS.1485 or ERR2221126.contigs.RAST.CDS.1755 or ERR2221126.contigs.RAST.CDS.1757 or ERR2221126.contigs.RAST.CDS.1483 or ERR2221126.contigs.RAST.CDS.1079 or ERR2221126.contigs.RAST.CDS.1484 or ERR2221126.contigs.RAST.CDS.1076 or ERR2221126.contigs.RAST.CDS.1754 or ERR2221126.contigs.RAST.CDS.360 or ERR2221126.contigs.RAST.CDS.1762 or ERR2221126.contigs.RAST.CDS.1374 or ERR2221126.contigs.RAST.CDS.1758 or ERR2221126.contigs.RAST.CDS.1080 or ERR2221126.contigs.RAST.CDS.1924 or ERR2221126.contigs.RAST.CDS.1481 or ERR2221126.contigs.RAST.CDS.1760 or ERR2221126.contigs.RAST.CDS.541

9. L-alanylglycine transport via ABC system
   L-alanylglycine [extracellular] + ATP [cytoplasm] + H2O [cytoplasm] => ADP [cytoplasm] + L-alanylglycine [cytoplasm] + H+ [cytoplasm] + phosphate [cytoplasm]
   Genes: ERR2221126.contigs.RAST.CDS.1755 or ERR2221126.contigs.RAST.CDS.1077 or ERR2221126.contigs.RAST.CDS.1485 or ERR2221126.contigs.RAST.CDS.1757 or ERR2221126.contigs.RAST.CDS.1483 or ERR2221126.contigs.RAST.CDS.1079 or ERR2221126.contigs.RAST.CDS.1484 or ERR2221126.contigs.RAST.CDS.1076 or ERR2221126.contigs.RAST.CDS.1754 or ERR2221126.contigs.RAST.CDS.360 or ERR2221126.contigs.RAST.CDS.1758 or ERR2221126.contigs.RAST.CDS.1762 or ERR2221126.contigs.RAST.CDS.1374 or ERR2221126.contigs.RAST.CDS.1481 or ERR2221126.contigs.RAST.CDS.1924 or ERR2221126.contigs.RAST.CDS.1080 or ERR2221126.contigs.RAST.CDS.541 or ERR2221126.contigs.RAST.CDS.1760

10. L-alanyl-L-histidine transport via ABC system
   L-alanyl-L-histidine [extracellular] + ATP [cytoplasm] + H2O [cytoplasm] => ADP [cytoplasm] + L-alanyl-L-histidine [cytoplasm] + H+ [cytoplasm] + phosphate [cytoplasm]
   Genes: ERR2221126.contigs.RAST.CDS.1755 or ERR2221126.contigs.RAST.CDS.1077 or ERR2221126.contigs.RAST.CDS.1485 or ERR2221126.contigs.RAST.CDS.1757 or ERR2221126.contigs.RAST.CDS.1079 or ERR2221126.contigs.RAST.CDS.1483 or ERR2221126.contigs.RAST.CDS.1754 or ERR2221126.contigs.RAST.CDS.1076 or ERR2221126.contigs.RAST.CDS.1484 or ERR2221126.contigs.RAST.CDS.1760 or ERR2221126.contigs.RAST.CDS.541 or ERR2221126.contigs.RAST.CDS.1481 or ERR2221126.contigs.RAST.CDS.1080 or ERR2221126.contigs.RAST.CDS.1924 or ERR2221126.contigs.RAST.CDS.1758 or ERR2221126.contigs.RAST.CDS.1762 or ERR2221126.contigs.RAST.CDS.1374 or ERR2221126.contigs.RAST.CDS.360

11. L-alanyl-L-leucine transport via ABC system
   L-alanyl-L-leucine [extracellular] + ATP [cytoplasm] + H2O [cytoplasm] => ADP [cytoplasm] + L-alanyl-L-leucine [cytoplasm] + H+ [cytoplasm] + phosphate [cytoplasm]
   Genes: ERR2221126.contigs.RAST.CDS.1485 or ERR2221126.contigs.RAST.CDS.1077 or ERR2221126.contigs.RAST.CDS.1755 or ERR2221126.contigs.RAST.CDS.1757 or ERR2221126.contigs.RAST.CDS.1079 or ERR2221126.contigs.RAST.CDS.1483 or ERR2221126.contigs.RAST.CDS.1484 or ERR2221126.contigs.RAST.CDS.1076 or ERR2221126.contigs.RAST.CDS.1754 or ERR2221126.contigs.RAST.CDS.1080 or ERR2221126.contigs.RAST.CDS.1924 or ERR2221126.contigs.RAST.CDS.1481 or ERR2221126.contigs.RAST.CDS.1760 or ERR2221126.contigs.RAST.CDS.541 or ERR2221126.contigs.RAST.CDS.360 or ERR2221126.contigs.RAST.CDS.1762 or ERR2221126.contigs.RAST.CDS.1374 or ERR2221126.contigs.RAST.CDS.1758

12. L-alanyl-L-threonine transport via ABC system
   L-alanyl-L-threonine [extracellular] + ATP [cytoplasm] + H2O [cytoplasm] => ADP [cytoplasm] + L-alanyl-L-threonine [cytoplasm] + H+ [cytoplasm] + phosphate [cytoplasm]
   Genes: ERR2221126.contigs.RAST.CDS.1755 or ERR2221126.contigs.RAST.CDS.1077 or ERR2221126.contigs.RAST.CDS.1485 or ERR2221126.contigs.RAST.CDS.1079 or ERR2221126.contigs.RAST.CDS.1483 or ERR2221126.contigs.RAST.CDS.1757 or ERR2221126.contigs.RAST.CDS.1484 or ERR2221126.contigs.RAST.CDS.1076 or ERR2221126.contigs.RAST.CDS.1754 or ERR2221126.contigs.RAST.CDS.1374 or ERR2221126.contigs.RAST.CDS.1762 or ERR2221126.contigs.RAST.CDS.1758 or ERR2221126.contigs.RAST.CDS.360 or ERR2221126.contigs.RAST.CDS.1760 or ERR2221126.contigs.RAST.CDS.541 or ERR2221126.contigs.RAST.CDS.1080 or ERR2221126.contigs.RAST.CDS.1924 or ERR2221126.contigs.RAST.CDS.1481

13. arbutin transport via PEP:Pyr PTS
   Arbutin [extracellular] + Phosphoenolpyruvate [cytoplasm] => Arbutin 6-phosphate [cytoplasm] + Pyruvate [cytoplasm]
   Genes: unknown genes and ERR2221126.contigs.RAST.CDS.1402 and unknown genes

14. L-arabinose transport via ABC system, EC 3.6.3.17
   L-arabinose [extracellular] + ATP [cytoplasm] + H2O [cytoplasm] => ADP [cytoplasm] + L-arabinose [cytoplasm] + H+ [cytoplasm] + phosphate [cytoplasm]
   Genes: ERR2221126.contigs.RAST.CDS.1016

15. L arginine transport in via proton symport
   L-arginine [extracellular] + H+ [extracellular] => L-arginine [cytoplasm] + H+ [cytoplasm]

16. arsenobetaine transport in via ABC system
   Arsenobetaine [extracellular] + ATP [cytoplasm] + H2O [cytoplasm] => ADP [cytoplasm] + Arsenobetaine [cytoplasm] + H+ [cytoplasm] + phosphate [cytoplasm]
   Genes: unknown gene and ERR2221126.contigs.RAST.CDS.1034 and ERR2221126.contigs.RAST.CDS.1035

17. Biotin transport via ABC system
   ATP [cytoplasm] + Biotin [extracellular] + H2O [cytoplasm] => ADP [cytoplasm] + Biotin [cytoplasm] + H+ [cytoplasm] + phosphate [cytoplasm]
   Genes: ERR2221126.contigs.RAST.CDS.622

18. butanesulfonate transport via ABC system
   ATP [cytoplasm] + butanesulfonate [extracellular] + H2O [cytoplasm] => ADP [cytoplasm] + butanesulfonate [cytoplasm] + H+ [cytoplasm] + phosphate [cytoplasm]
   Genes: unknown gene and ERR2221126.contigs.RAST.CDS.1562 and unknown gene

19. Calcium transport via proton antiport, irreversible
   calcium(2+) [extracellular] + H+ [cytoplasm] => calcium(2+) [cytoplasm] + H+ [extracellular]

20. cadmium transport out via ABC system, EC 3.6.3.3, 3.6.3.46
   ATP [cytoplasm] + Cadmium [cytoplasm] + H2O [cytoplasm] => ADP [cytoplasm] + Cadmium [extracellular] + H+ [cytoplasm] + phosphate [cytoplasm]
   Genes: ERR2221126.contigs.RAST.CDS.1647 or ERR2221126.contigs.RAST.CDS.1565 or ERR2221126.contigs.RAST.CDS.1799 or ERR2221126.contigs.RAST.CDS.1218

21. cellobiose transport via PEPPyr PTS
   cellobiose [extracellular] + Phosphoenolpyruvate [cytoplasm] => 6-Phospho-beta-D-glucosyl-(1,4)-D-glucose [cytoplasm] + Pyruvate [cytoplasm]
   Genes: (ERR2221126.contigs.RAST.CDS.775 and (ERR2221126.contigs.RAST.CDS.1487 or ERR2221126.contigs.RAST.CDS.777)) or ERR2221126.contigs.RAST.CDS.776

22. L-cysteinylglycine transport via ABC system
   ATP [cytoplasm] + L-cysteinylglycine [extracellular] + H2O [cytoplasm] => ADP [cytoplasm] + L-cysteinylglycine [cytoplasm] + H+ [cytoplasm] + phosphate [cytoplasm]
   Genes: ERR2221126.contigs.RAST.CDS.1755 or ERR2221126.contigs.RAST.CDS.1485 or ERR2221126.contigs.RAST.CDS.1077 or ERR2221126.contigs.RAST.CDS.1483 or ERR2221126.contigs.RAST.CDS.1079 or ERR2221126.contigs.RAST.CDS.1757 or ERR2221126.contigs.RAST.CDS.1076 or ERR2221126.contigs.RAST.CDS.1484 or ERR2221126.contigs.RAST.CDS.1754 or ERR2221126.contigs.RAST.CDS.360 or ERR2221126.contigs.RAST.CDS.1762 or ERR2221126.contigs.RAST.CDS.1374 or ERR2221126.contigs.RAST.CDS.1758 or ERR2221126.contigs.RAST.CDS.1924 or ERR2221126.contigs.RAST.CDS.1080 or ERR2221126.contigs.RAST.CDS.1481 or ERR2221126.contigs.RAST.CDS.541 or ERR2221126.contigs.RAST.CDS.1760

23. CO2 Transporter via Diffusion
   CO2 [extracellular] <=> CO2 [cytoplasm]

24. cobalt transport in/out via permease (no H+)
   Co2+ [cytoplasm] <=> Co2+ [extracellular]

25. Crotono-betaine ABC transport
   ATP [cytoplasm] + crotonobetaine [extracellular] + H2O [cytoplasm] => ADP [cytoplasm] + crotonobetaine [cytoplasm] + H+ [cytoplasm] + phosphate [cytoplasm]
   Genes: unknown gene and ERR2221126.contigs.RAST.CDS.1034 and ERR2221126.contigs.RAST.CDS.1035

26. diacetyl transport out via proton antiport
   Diacetyl [cytoplasm] + H+ [extracellular] => Diacetyl [extracellular] + H+ [cytoplasm]

27. D-Alanine Transport via Proton Symport
   D-alanine [extracellular] + H+ [extracellular] <=> D-alanine [cytoplasm] + H+ [cytoplasm]
   Genes: ERR2221126.contigs.RAST.CDS.267 or ERR2221126.contigs.RAST.CDS.1132 or ((ERR2221126.contigs.RAST.CDS.267 or ERR2221126.contigs.RAST.CDS.1132) and unknown gene)

28. Dextrin uptake via ABC transporter
   ATP [cytoplasm] + Dextrin [extracellular] + H2O [cytoplasm] => ADP [cytoplasm] + Dextrin [cytoplasm] + H+ [cytoplasm] + phosphate [cytoplasm]

29. Deoxyribose transport via ABC system
   ATP [cytoplasm] + 2-deoxy-D-ribose [extracellular] + H2O [cytoplasm] => ADP [cytoplasm] + 2-deoxy-D-ribose [cytoplasm] + H+ [cytoplasm] + phosphate [cytoplasm]
   Genes: unknown gene and ERR2221126.contigs.RAST.CDS.1818 and unknown genes

30. d_Serine transport via proton symport
   H+ [extracellular] + D-serine [extracellular] <=> H+ [cytoplasm] + D-serine [cytoplasm]
   Genes: ERR2221126.contigs.RAST.CDS.1132 or ERR2221126.contigs.RAST.CDS.267

31. D-Lactate Transport via Proton Symport
   H+ [extracellular] + D-lactate [extracellular] <=> H+ [cytoplasm] + D-lactate [cytoplasm]

32. ethanesulfonate transport via ABC system
   ATP [cytoplasm] + ethanesulfonate [extracellular] + H2O [cytoplasm] => ADP [cytoplasm] + ethanesulfonate [cytoplasm] + H+ [cytoplasm] + phosphate [cytoplasm]
   Genes: unknown gene and ERR2221126.contigs.RAST.CDS.1562 and unknown gene

33. ethanol reversible transport via proton symport
   Ethanol [extracellular] + H+ [extracellular] <=> Ethanol [cytoplasm] + H+ [cytoplasm]

34. iron (II) transport via ABC system
   ATP [cytoplasm] + Fe2+ [extracellular] + H2O [cytoplasm] => ADP [cytoplasm] + Fe2+ [cytoplasm] + H+ [cytoplasm] + phosphate [cytoplasm]
   Genes: ERR2221126.contigs.RAST.CDS.851

35. iron (III) transport via ABC system, EC 3.6.3.30
   ATP [cytoplasm] + Fe3+ [extracellular] + H2O [cytoplasm] => ADP [cytoplasm] + Fe3+ [cytoplasm] + H+ [cytoplasm] + phosphate [cytoplasm]

36. Folate Transport via Proton Symport
   Folate [extracellular] + H+ [extracellular] <=> Folate [cytoplasm] + H+ [cytoplasm]

37. formate transport via diffusion
   Formate [extracellular] <=> Formate [cytoplasm]

38. D-fructose transport via PEP:Pyr PTS
   D-Fructose [extracellular] + Phosphoenolpyruvate [cytoplasm] => D-Fructose 1-phosphate [cytoplasm] + Pyruvate [cytoplasm]
   Genes: unknown gene and ERR2221126.contigs.RAST.CDS.383 and ERR2221126.contigs.RAST.CDS.383 and ERR2221126.contigs.RAST.CDS.383 and ERR2221126.contigs.RAST.CDS.1402

39. Galactitol transport via PEP:Pyr PTS
   galactitol [extracellular] + Phosphoenolpyruvate [cytoplasm] => Galactitol 1-phosphate [cytoplasm] + Pyruvate [cytoplasm]
   Genes: unknown genes and ERR2221126.contigs.RAST.CDS.1402

40. D-glucosamine transport via PEP:Pyr PTS
   D-Glucosamine [extracellular] + Phosphoenolpyruvate [cytoplasm] => D-Glucosamine 6-phosphate [cytoplasm] + Pyruvate [cytoplasm]
   Genes: ERR2221126.contigs.RAST.CDS.1402 and unknown gene

41. gbbtn[c] ABC transport
   ATP [cytoplasm] + gamma-butyrobetaine [extracellular] + H2O [cytoplasm] => ADP [cytoplasm] + gamma-butyrobetaine [cytoplasm] + H+ [cytoplasm] + phosphate [cytoplasm]
   Genes: unknown gene and ERR2221126.contigs.RAST.CDS.1034 and ERR2221126.contigs.RAST.CDS.1035

42. D-glucose transport via ABC system, EC 3.6.3.17
   ATP [cytoplasm] + D-glucose [extracellular] + H2O [cytoplasm] => ADP [cytoplasm] + D-glucose [cytoplasm] + H+ [cytoplasm] + phosphate [cytoplasm]
   Genes: ERR2221126.contigs.RAST.CDS.1016

43. D-glucose transport via PEP:Pyr PTS
   D-glucose [extracellular] + Phosphoenolpyruvate [cytoplasm] => D-Glucose 6-phosphate [cytoplasm] + Pyruvate [cytoplasm]
   Genes: unknown genes and ERR2221126.contigs.RAST.CDS.1402) or (ERR2221126.contigs.RAST.CDS.918 and ERR2221126.contigs.RAST.CDS.918)

44. L-glutamine transport via ABC system, EC 3.6.3.21
   ATP [cytoplasm] + L-glutamine [extracellular] + H2O [cytoplasm] => ADP [cytoplasm] + L-glutamine [cytoplasm] + H+ [cytoplasm] + phosphate [cytoplasm]
   Genes: unknown gene and (ERR2221126.contigs.RAST.CDS.401 or ERR2221126.contigs.RAST.CDS.1210) and unknown gene

45. L-glutamate transport via proton symport, reversible
   L-glutamate [extracellular] + H+ [extracellular] <=> L-glutamate [cytoplasm] + H+ [cytoplasm]
   Genes: ERR2221126.contigs.RAST.CDS.2071

46. Glycyl-L-asparagine transport via ABC system
   ATP [cytoplasm] + Glycyl-L-asparagine [extracellular] + H2O [cytoplasm] => ADP [cytoplasm] + Glycyl-L-asparagine [cytoplasm] + H+ [cytoplasm] + phosphate [cytoplasm]
   Genes: ERR2221126.contigs.RAST.CDS.1077 or ERR2221126.contigs.RAST.CDS.1485 or ERR2221126.contigs.RAST.CDS.1755 or ERR2221126.contigs.RAST.CDS.1757 or ERR2221126.contigs.RAST.CDS.1079 or ERR2221126.contigs.RAST.CDS.1483 or ERR2221126.contigs.RAST.CDS.1754 or ERR2221126.contigs.RAST.CDS.1076 or ERR2221126.contigs.RAST.CDS.1484 or ERR2221126.contigs.RAST.CDS.1758 or ERR2221126.contigs.RAST.CDS.1374 or ERR2221126.contigs.RAST.CDS.1762 or ERR2221126.contigs.RAST.CDS.360 or ERR2221126.contigs.RAST.CDS.1760 or ERR2221126.contigs.RAST.CDS.541 or ERR2221126.contigs.RAST.CDS.1481 or ERR2221126.contigs.RAST.CDS.1080 or ERR2221126.contigs.RAST.CDS.1924

47. Glycyl-L-aspartate transport via ABC system
   ATP [cytoplasm] + Glycyl-L-aspartate [extracellular] + H2O [cytoplasm] => ADP [cytoplasm] + Glycyl-L-aspartate [cytoplasm] + H+ [cytoplasm] + phosphate [cytoplasm]
   Genes: ERR2221126.contigs.RAST.CDS.1485 or ERR2221126.contigs.RAST.CDS.1077 or ERR2221126.contigs.RAST.CDS.1755 or ERR2221126.contigs.RAST.CDS.1757 or ERR2221126.contigs.RAST.CDS.1079 or ERR2221126.contigs.RAST.CDS.1483 or ERR2221126.contigs.RAST.CDS.1484 or ERR2221126.contigs.RAST.CDS.1076 or ERR2221126.contigs.RAST.CDS.1754 or ERR2221126.contigs.RAST.CDS.1080 or ERR2221126.contigs.RAST.CDS.1924 or ERR2221126.contigs.RAST.CDS.1481 or ERR2221126.contigs.RAST.CDS.1760 or ERR2221126.contigs.RAST.CDS.541 or ERR2221126.contigs.RAST.CDS.360 or ERR2221126.contigs.RAST.CDS.1374 or ERR2221126.contigs.RAST.CDS.1762 or ERR2221126.contigs.RAST.CDS.1758

48. Glycine betaine transport via ABC system
   ATP [cytoplasm] + glycine betaine [extracellular] + H2O [cytoplasm] => ADP [cytoplasm] + glycine betaine [cytoplasm] + H+ [cytoplasm] + phosphate [cytoplasm]
   Genes: (unknown gene and ERR2221126.contigs.RAST.CDS.1034 and ERR2221126.contigs.RAST.CDS.1035) or ERR2221126.contigs.RAST.CDS.1796 or ERR2221126.contigs.RAST.CDS.1797 or ERR2221126.contigs.RAST.CDS.1034

49. Gly-Cys ABC transporter
   ATP [cytoplasm] + Gly-Cys [extracellular] + H2O [cytoplasm] => ADP [cytoplasm] + Gly-Cys [cytoplasm] + H+ [cytoplasm] + phosphate [cytoplasm]
   Genes: ERR2221126.contigs.RAST.CDS.1077 or ERR2221126.contigs.RAST.CDS.1485 or ERR2221126.contigs.RAST.CDS.1755 or ERR2221126.contigs.RAST.CDS.1757 or ERR2221126.contigs.RAST.CDS.1079 or ERR2221126.contigs.RAST.CDS.1483 or ERR2221126.contigs.RAST.CDS.1754 or ERR2221126.contigs.RAST.CDS.1076 or ERR2221126.contigs.RAST.CDS.1484 or ERR2221126.contigs.RAST.CDS.1924 or ERR2221126.contigs.RAST.CDS.1080 or ERR2221126.contigs.RAST.CDS.1481 or ERR2221126.contigs.RAST.CDS.541 or ERR2221126.contigs.RAST.CDS.1760 or ERR2221126.contigs.RAST.CDS.360 or ERR2221126.contigs.RAST.CDS.1762 or ERR2221126.contigs.RAST.CDS.1374 or ERR2221126.contigs.RAST.CDS.1758

50. Glycerol Transport via Channel
   Glycerol [cytoplasm] <=> Glycerol [extracellular]
   Genes: ERR2221126.contigs.RAST.CDS.249

51. Glycyl-L-glutamine transport via ABC system
   ATP [cytoplasm] + Glycyl-L-glutamine [extracellular] + H2O [cytoplasm] => ADP [cytoplasm] + Glycyl-L-glutamine [cytoplasm] + H+ [cytoplasm] + phosphate [cytoplasm]
   Genes: ERR2221126.contigs.RAST.CDS.1077 or ERR2221126.contigs.RAST.CDS.1485 or ERR2221126.contigs.RAST.CDS.1755 or ERR2221126.contigs.RAST.CDS.1079 or ERR2221126.contigs.RAST.CDS.1483 or ERR2221126.contigs.RAST.CDS.1757 or ERR2221126.contigs.RAST.CDS.1076 or ERR2221126.contigs.RAST.CDS.1484 or ERR2221126.contigs.RAST.CDS.1754 or ERR2221126.contigs.RAST.CDS.1481 or ERR2221126.contigs.RAST.CDS.1924 or ERR2221126.contigs.RAST.CDS.1080 or ERR2221126.contigs.RAST.CDS.541 or ERR2221126.contigs.RAST.CDS.1760 or ERR2221126.contigs.RAST.CDS.360 or ERR2221126.contigs.RAST.CDS.1758 or ERR2221126.contigs.RAST.CDS.1762 or ERR2221126.contigs.RAST.CDS.1374

52. Glycyl-L-glutamate transport via ABC system
   ATP [cytoplasm] + Glycyl-L-glutamate [extracellular] + H2O [cytoplasm] => ADP [cytoplasm] + Glycyl-L-glutamate [cytoplasm] + H+ [cytoplasm] + phosphate [cytoplasm]
   Genes: ERR2221126.contigs.RAST.CDS.1077 or ERR2221126.contigs.RAST.CDS.1485 or ERR2221126.contigs.RAST.CDS.1755 or ERR2221126.contigs.RAST.CDS.1079 or ERR2221126.contigs.RAST.CDS.1483 or ERR2221126.contigs.RAST.CDS.1757 or ERR2221126.contigs.RAST.CDS.1076 or ERR2221126.contigs.RAST.CDS.1484 or ERR2221126.contigs.RAST.CDS.1754 or ERR2221126.contigs.RAST.CDS.360 or ERR2221126.contigs.RAST.CDS.1758 or ERR2221126.contigs.RAST.CDS.1762 or ERR2221126.contigs.RAST.CDS.1374 or ERR2221126.contigs.RAST.CDS.1481 or ERR2221126.contigs.RAST.CDS.1924 or ERR2221126.contigs.RAST.CDS.1080 or ERR2221126.contigs.RAST.CDS.541 or ERR2221126.contigs.RAST.CDS.1760

53. Transport of Glycylleucine by the Apical Pept1 Amino Acid Transporters
   Glycylleucine [extracellular] + H+ [extracellular] => Glycylleucine [cytoplasm] + H+ [cytoplasm]
   Genes: ERR2221126.contigs.RAST.CDS.1755 or ERR2221126.contigs.RAST.CDS.1485 or ERR2221126.contigs.RAST.CDS.1077 or ERR2221126.contigs.RAST.CDS.1483 or ERR2221126.contigs.RAST.CDS.1079 or ERR2221126.contigs.RAST.CDS.1757 or ERR2221126.contigs.RAST.CDS.1754 or ERR2221126.contigs.RAST.CDS.1076 or ERR2221126.contigs.RAST.CDS.1484 or ERR2221126.contigs.RAST.CDS.1762 or ERR2221126.contigs.RAST.CDS.1374 or ERR2221126.contigs.RAST.CDS.1758 or ERR2221126.contigs.RAST.CDS.360 or ERR2221126.contigs.RAST.CDS.541 or ERR2221126.contigs.RAST.CDS.1760 or ERR2221126.contigs.RAST.CDS.1924 or ERR2221126.contigs.RAST.CDS.1080 or ERR2221126.contigs.RAST.CDS.1481

54. Glycyl-L-methionine transport via ABC system
   ATP [cytoplasm] + Glycyl-L-methionine [extracellular] + H2O [cytoplasm] => ADP [cytoplasm] + Glycyl-L-methionine [cytoplasm] + H+ [cytoplasm] + phosphate [cytoplasm]
   Genes: ERR2221126.contigs.RAST.CDS.1077 or ERR2221126.contigs.RAST.CDS.1485 or ERR2221126.contigs.RAST.CDS.1755 or ERR2221126.contigs.RAST.CDS.1757 or ERR2221126.contigs.RAST.CDS.1079 or ERR2221126.contigs.RAST.CDS.1483 or ERR2221126.contigs.RAST.CDS.1076 or ERR2221126.contigs.RAST.CDS.1484 or ERR2221126.contigs.RAST.CDS.1754 or ERR2221126.contigs.RAST.CDS.541 or ERR2221126.contigs.RAST.CDS.1760 or ERR2221126.contigs.RAST.CDS.1924 or ERR2221126.contigs.RAST.CDS.1080 or ERR2221126.contigs.RAST.CDS.1481 or ERR2221126.contigs.RAST.CDS.1762 or ERR2221126.contigs.RAST.CDS.1374 or ERR2221126.contigs.RAST.CDS.1758 or ERR2221126.contigs.RAST.CDS.360

Subsystem: Transport, extracellular